EMBL GEMs Meiothermus chliarophilus DSM 9957: Glyoxylate and dicarboxylate metabolism
Organism: Meiothermus chliarophilus DSM 9957
5 reactions and 6 genes.
The model file names no subsystems; reactions are grouped by the subsystem or pathway that their identifiers have in BiGG, VMH, KEGG or MetaCyc, so a group may be only a fragment of its pathway.

1. Glycolate oxidase, EC 1.1.3.15
   Glycolate + O2 → Glyoxylate + Hydrogen peroxide  (cytosol)
   Genes: WP_027892385.1 or WP_051304161.1

2. Glyoxylate oxidase
   Glyoxylate + H2O + NAD+ → 2 H+ + NADH + Oxalate  (cytosol)
   Genes: WP_027894033.1

3. Glyoxylate dehydrogenase, EC 1.2.3.5
   Glyoxylate + H2O + O2 → H+ + Hydrogen peroxide + Oxalate  (cytosol)
   Genes: WP_027891326.1

4. Serine-glyoxilate aminotransferase, EC 2.6.1.45
   Glyoxylate + L-Serine ⇌ Glycine + Hydroxypyruvate  (cytosol)
   Genes: WP_027894138.1

5. Glycine oxidase, EC 1.4.3.19, 1.4.3.3
   Glycine + H2O + O2 → Glyoxylate + Hydrogen peroxide + Ammonium  (cytosol)
   Genes: WP_027893224.1